EMBL GEMs Bathymodiolus platifrons methanotrophic gill symbiont HPD1508 B01 01: Energy Metabolism
Organism: Bathymodiolus platifrons methanotrophic gill symbiont HPD1508 B01 01
7 reactions and 4 genes.
The model file names no subsystems; reactions are grouped by the subsystem or pathway that their identifiers have in BiGG, VMH, KEGG or MetaCyc, so a group may be only a fragment of its pathway.

- 2 Fe3+ [extracellular space] + Ubiquinol [cytosol] → 2 Fe2+ [extracellular space] + 2 H+ [extracellular space] + Ubiquinone [cytosol]. Quinon:iron(III) oxidoreductase, no gene assigned.
- 3 H+ [cytosol] + NADH [cytosol] + Ubiquinone [cytosol] → NAD+ [cytosol] + 2 H+ [extracellular space] + Ubiquinol [cytosol]. NADH dehydrogenase, encoded by WP_087869434.1.
- 4 H+ [cytosol] + 0.5 O2 [cytosol] + 2 Ferrocytochrome C [cytosol] → H2O [cytosol] + 2 H+ [periplasm] + 2 Ferricytochrome c [cytosol]. Cytochrome-c oxidase (2 protons translocated) periplasm (EC 1.9.3.1), no gene assigned.
- Ferrocytochrome c C42H53FeN8O6S2 + Ferricytochrome c ⇌ Ferricytochrome b + Ferrocytochrome C in the cytosol. Cytochrome b Cytochrome c electron transfer, encoded by WP_087868240.1.
- Menaquinol 8 [cytosol] + 2 Ferricytochrome b [cytosol] → Menaquinone 8 [cytosol] + 2 H+ [periplasm] + 2 Ferrocytochrome c C42H53FeN8O6S2 [cytosol]. Cytochrome b Menaquinone oxidoreductase, no gene assigned.
- NADH + 2 Rubredoxin oxidized → H+ + NAD+ + 2 Rubredoxin reduced in the cytosol. Rubredoxin oxidoreductase, encoded by WP_087868512.1 and WP_087869558.1.
- 4 H+ + O2 + 4 Rubredoxin reduced → 2 H2O + 4 Rubredoxin oxidized in the cytosol. Rubredoxin oxygen reductase, no gene assigned.

Genes: WP_087868240.1, WP_087869434.1, WP_087868512.1, WP_087869558.1